Organism: Nitrosomonas marina. Proteins placed by automatic annotation (unreviewed entries).

Sub-pathway: L-ornithine and urea from L-arginine
Step 1 of 1: arginase (EC 3.5.3.1). Genes: SAMN05216326_10974 (A0A1I0B5B5)
  L-arginine + H2O = urea + L-ornithine [RHEA:20569]

Pathway: urea cycle (nitrogen metabolism) in Nitrosomonas marina.
